A KEGG organism pathway
Organism: Tenacibaculum dicentrarchi (Prokaryotes > Bacteria > Bacteroidota > Tenacibaculum)
The steps and any description are KEGG's general ones. This genome's genes are matched to them by orthology.

## Genes
* AUW17_06235: 30S ribosomal protein S1 [K02945]
* AUW17_01670: 30S ribosomal protein S2 [K02967]
* AUW17_08430: 30S ribosomal protein S3 [K02982]
* AUW17_04100: 30S ribosomal protein S4 [K02986]
* AUW17_04065: 30S ribosomal protein S5 [K02988]
* AUW17_05725: 30S ribosomal protein S6 [K02990]
* AUW17_08475: 30S ribosomal protein S7 [K02992]
* AUW17_04050: 30S ribosomal protein S8 [K02994]
* AUW17_01675: 30S ribosomal protein S9 [K02996]
* AUW17_08465: 30S ribosomal protein S10 [K02946]
* AUW17_04095: 30S ribosomal protein S11 [K02948]
* AUW17_08480: 30S ribosomal protein S12 [K02950]
* AUW17_04090: 30S ribosomal protein S13 [K02952]
* AUW17_08395: 30S ribosomal protein S14 [K02954]
* AUW17_02120: 30S ribosomal protein S15 [K02956]
* rpsP (AUW17_11175): 30S ribosomal protein S16 [K02959]
* AUW17_08415: 30S ribosomal protein S17 [K02961]
* AUW17_05730: 30S ribosomal protein S18 [K02963]
* AUW17_08440: 30S ribosomal protein S19 [K02965]
* AUW17_01485: 30S ribosomal protein S20 [K02968]
* AUW17_09390: 30S ribosomal protein S21 [K02970]
* AUW17_09330: 50S ribosomal protein L1 [K02863]
* rplB (AUW17_08445): 50S ribosomal protein L2 [K02886]
* AUW17_08460: 50S ribosomal protein L3 [K02906]
* AUW17_08455: 50S ribosomal protein L4 [K02926]
* AUW17_08400: 50S ribosomal protein L5 [K02931]
* AUW17_04055: 50S ribosomal protein L6 [K02933]
* AUW17_09320: 50S ribosomal protein L7/L12 [K02935]
* AUW17_05735: 50S ribosomal protein L9 [K02939]
* AUW17_09325: 50S ribosomal protein L10 [K02864]
* AUW17_09335: 50S ribosomal protein L11 [K02867]
* AUW17_01680: 50S ribosomal protein L13 [K02871]
* AUW17_08410: 50S ribosomal protein L14 [K02874]
* AUW17_04075: 50S ribosomal protein L15 [K02876]
* AUW17_08425: 50S ribosomal protein L16 [K02878]
* AUW17_04110: 50S ribosomal protein L17 [K02879]
* AUW17_04060: 50S ribosomal protein L18 [K02881]
* AUW17_04475: 50S ribosomal protein L19 [K02884]
* AUW17_10595: 50S ribosomal protein L20 [K02887]
* AUW17_00260: 50S ribosomal protein L21 [K02888]
* AUW17_08435: 50S ribosomal protein L22 [K02890]
* AUW17_08450: 50S ribosomal protein L23 [K02892]
* AUW17_08405: 50S ribosomal protein L24 [K02895]
* AUW17_00540: 50S ribosomal protein L25 [K02897]
* AUW17_00265: 50S ribosomal protein L27 [K02899]
* AUW17_03695: 50S ribosomal protein L28 [K02902]
* AUW17_08420: 50S ribosomal protein L29 [K02904]
* AUW17_04070: 50S ribosomal protein L30 [K02907]
* AUW17_08670: 50S ribosomal protein L31 [K02909]
* AUW17_10895: 50S ribosomal protein L32 [K02911]
* AUW17_03700: 50S ribosomal protein L33 [K02913]
* AUW17_04660: 50S ribosomal protein L34 [K02914]
* AUW17_10590: 50S ribosomal protein L35 [K02916]
* AUW17_02215: 16S ribosomal RNA [K01977]
* AUW17_05935: 16S ribosomal RNA [K01977]
* AUW17_03820: 16S ribosomal RNA [K01977]
* AUW17_01070: 16S ribosomal RNA [K01977]
* AUW17_01045: 16S ribosomal RNA [K01977]
* AUW17_08135: 16S ribosomal RNA [K01977]
* AUW17_01095: 16S ribosomal RNA [K01977]
* AUW17_01020: 16S ribosomal RNA [K01977]
* AUW17_01120: 16S ribosomal RNA [K01977]
* AUW17_06525: 16S ribosomal RNA [K01977]
* AUW17_03835: 23S ribosomal RNA [K01980]
* AUW17_01035: 23S ribosomal RNA [K01980]
* AUW17_01135: 23S ribosomal RNA [K01980]
* AUW17_01060: 23S ribosomal RNA [K01980]
* AUW17_01085: 23S ribosomal RNA [K01980]
* AUW17_02230: 23S ribosomal RNA [K01980]
* AUW17_08120: 23S ribosomal RNA [K01980]
* AUW17_05950: 23S ribosomal RNA [K01980]
* AUW17_06510: 23S ribosomal RNA [K01980]
* AUW17_01110: 23S ribosomal RNA [K01980]
* AUW17_01115: 5S ribosomal RNA [K01985]
* AUW17_01140: 5S ribosomal RNA [K01985]
* AUW17_05955: 5S ribosomal RNA [K01985]
* AUW17_06505: 5S ribosomal RNA [K01985]
* AUW17_01040: 5S ribosomal RNA [K01985]
* AUW17_01065: 5S ribosomal RNA [K01985]
* AUW17_01090: 5S ribosomal RNA [K01985]
* AUW17_02235: 5S ribosomal RNA [K01985]
* AUW17_03840: 5S ribosomal RNA [K01985]
* AUW17_08115: 5S ribosomal RNA [K01985]

The pathway described above: Ribosome - Tenacibaculum dicentrarchi
KEGG pathway tdi03010
Class: Genetic Information Processing > Translation
